# Lipopolysaccharide biosynthesis - Aeromonas oralensis
KEGG pathway aoj00540
Organism: Aeromonas oralensis (Prokaryotes > Bacteria > other Gammaproteobacteria > Aeromonas)
Projected from a reference pathway through KEGG orthologs, so not all of it need apply to this organism.
Only part of this genome's gene assignments is listed here.
Class: Metabolism > Glycan biosynthesis and metabolism

KDO2-lipid A biosynthesis, Raetz pathway, LpxL-LpxM type (module M00060, partly present)
Step 1: UDP-N-acetyl-alpha-D-glucosamine => UDP-3-O-(3-hydroxytetradecanoyl)-N-acetylglucosamine. (3R)-3-Hydroxytetradecanoyl-[acyl-carrier protein] + UDP-N-acetyl-alpha-D-glucosamine <=> Acyl-carrier protein + UDP-3-O-(3-hydroxytetradecanoyl)-N-acetylglucosamine (R04567, EC 2.3.1.129). Catalysed by UDP-N-acetylglucosamine acyltransferase: lpxA (ACPDZI_05685).
Step 2: UDP-3-O-(3-hydroxytetradecanoyl)-N-acetylglucosamine => UDP-3-O-(3-hydroxytetradecanoyl)-D-glucosamine. UDP-3-O-(3-hydroxytetradecanoyl)-N-acetylglucosamine + H2O <=> UDP-3-O-(3-hydroxytetradecanoyl)-D-glucosamine + Acetate (R04587, EC 3.5.1.108). Catalysed by UDP-3-O-[3-hydroxymyristoyl] N-acetylglucosamine deacetylase: lpxC (ACPDZI_19990).
Step 3: UDP-3-O-(3-hydroxytetradecanoyl)-D-glucosamine => UDP-2,3-bis(3-hydroxytetradecanoyl)glucosamine. UDP-3-O-(3-hydroxytetradecanoyl)-D-glucosamine + (3R)-3-Hydroxytetradecanoyl-[acyl-carrier protein] <=> UDP-2,3-bis(3-hydroxytetradecanoyl)glucosamine + Acyl-carrier protein (R04550, EC 2.3.1.191). Catalysed by UDP-3-O-[3-hydroxymyristoyl] glucosamine N-acyltransferase: lpxD (ACPDZI_05675).
Step 4: UDP-2,3-bis(3-hydroxytetradecanoyl)glucosamine => Lipid X. UDP-2,3-bis(3-hydroxytetradecanoyl)glucosamine + H2O <=> UMP + Lipid X (R04549, EC 3.6.1.54). Catalysed by UDP-2,3-diacylglucosamine hydrolase: lpxH (ACPDZI_14240).
Step 5: UDP-2,3-bis(3-hydroxytetradecanoyl)glucosamine + Lipid X => Lipid A disaccharide. UDP-2,3-bis(3-hydroxytetradecanoyl)glucosamine + Lipid X <=> UDP + Lipid A disaccharide (R04606, EC 2.4.1.182). Catalysed by lipid-A-disaccharide synthase: lpxB (ACPDZI_05690).
Step 6: Lipid A disaccharide => 2,3,2'3'-Tetrakis(3-hydroxytetradecanoyl)-D-glucosaminyl-1,6-beta-D-glucosamine 1,4'-bisphosphate. ATP + Lipid A disaccharide <=> ADP + 2,3,2'3'-Tetrakis(3-hydroxytetradecanoyl)-D-glucosaminyl-1,6-beta-D-glucosamine 1,4'-bisphosphate (R04657, EC 2.7.1.130). Catalysed by tetraacyldisaccharide 4'-kinase: lpxK (ACPDZI_14365).
Step 7: 2,3,2'3'-Tetrakis(3-hydroxytetradecanoyl)-D-glucosaminyl-1,6-beta-D-glucosamine 1,4'-bisphosphate => 3-Deoxy-D-manno-octulosonyl-lipid IV(A). Reaction R04658.
Step 8: 3-Deoxy-D-manno-octulosonyl-lipid IV(A) => KDO2-lipid IVA. Reaction R05074.
Step 9: KDO2-lipid IVA => Lauroyl-KDO2-lipid IV(A). Dodecanoyl-[acyl-carrier protein] + KDO2-lipid IVA <=> Lauroyl-KDO2-lipid IV(A) + Acyl-carrier protein (R05146, EC 2.3.1.241). Catalysed by Kdo2-lipid IVA lauroyltransferase/acyltransferase: lpxL (ACPDZI_19445).
Step 10: Lauroyl-KDO2-lipid IV(A) => KDO2-lipid A. Tetradecanoyl-[acp] + Lauroyl-KDO2-lipid IV(A) <=> KDO2-lipid A + Acyl-carrier protein (R05075, EC 2.3.1.243). Catalysed by lauroyl-Kdo2-lipid IVA myristoyltransferase: lpxM (ACPDZI_10225).

Further reactions
* Undecaprenyl phosphate alpha-L-Ara4N + 2,3,2'3'-Tetrakis(3-hydroxytetradecanoyl)-D-glucosaminyl-1,6-beta-D-glucosamine 1,4'-bisphosphate => Lipid IIA. Undecaprenyl phosphate alpha-L-Ara4N + 2,3,2'3'-Tetrakis(3-hydroxytetradecanoyl)-D-glucosaminyl-1,6-beta-D-glucosamine 1,4'-bisphosphate <=> Lipid IIA + di-trans,poly-cis-Undecaprenyl phosphate (R09773, EC 2.4.2.43). Catalysed by 4-amino-4-deoxy-L-arabinose transferase: arnT (ACPDZI_04780).
* Undecaprenyl phosphate alpha-L-Ara4N + Lipid IVB => Lipid IIB. Undecaprenyl phosphate alpha-L-Ara4N + Lipid IVB <=> Lipid IIB + di-trans,poly-cis-Undecaprenyl phosphate (R12207, EC 2.4.2.43). Catalysed by 4-amino-4-deoxy-L-arabinose transferase: arnT.
* 3-Deoxy-D-manno-octulosonyl-lipid IV(A) => 4-O-Phospho-alpha-Kdo-(2->6)-lipid IVA. 3-Deoxy-D-manno-octulosonyl-lipid IV(A) + ATP <=> 4-O-Phospho-alpha-Kdo-(2->6)-lipid IVA + ADP (R09767, EC 2.7.1.166). Catalysed by 3-deoxy-D-manno-octulosonic acid kinase: ACPDZI_22400.
* (9Z)-Hexadec-9-enoyl-KDO2-lipid IV(A) => Palmitoleoyl-myristoyl-KDO2-lipid A. Tetradecanoyl-[acp] + (9Z)-Hexadec-9-enoyl-KDO2-lipid IV(A) <=> Palmitoleoyl-myristoyl-KDO2-lipid A + Acyl-carrier protein (R12197, EC 2.3.1.243). Catalysed by lauroyl-Kdo2-lipid IVA myristoyltransferase: lpxM.
* Undecaprenyl phosphate alpha-L-Ara4N + KDO2-lipid A => alpha-Kdo-(2->4)-alpha-Kdo-(2->6)-[4-P-L-Ara4N]-lipid A. KDO2-lipid A + Undecaprenyl phosphate alpha-L-Ara4N <=> alpha-Kdo-(2->4)-alpha-Kdo-(2->6)-[4-P-L-Ara4N]-lipid A + di-trans,poly-cis-Undecaprenyl phosphate (R09781, EC 2.4.2.43). Catalysed by 4-amino-4-deoxy-L-arabinose transferase: arnT.
* Octadecanoyl-[acyl-carrier protein] + H. pylori KDO2-lipid IVA <=> Stearoyl-KDO2-lipid IVA + Acyl-carrier protein (R12193, EC 2.3.1.-). Catalysed by Kdo2-lipid IVA lauroyltransferase/acyltransferase: lpxL.

Other genes on the map
* waaF (ACPDZI_00125): lipopolysaccharide heptosyltransferase II [K02843; EC 2.4.99.24]
* ACPDZI_22120: glycosyltransferase family 9 protein [K02849; EC 2.4.99.25]
